Organism: Tigriopus californicus. Proteins placed by automatic annotation (unreviewed entries).

Sub-pathway: D-glyceraldehyde 3-phosphate and acetaldehyde from 2-deoxy-alpha-D-ribose 1-phosphate
Step 2 of 2: deoxyribose-phosphate aldolase (EC 4.1.2.4). Genes: TCAL_01021 (A0A553P432)
  2-deoxy-D-ribose 5-phosphate = D-glyceraldehyde 3-phosphate + acetaldehyde [RHEA:12821]

Pathway: 2-deoxy-D-ribose 1-phosphate degradation (carbohydrate degradation) in Tigriopus californicus.
